Organism: Clavibacter sepedonicus. Proteins placed by automatic annotation (unreviewed entries).

Member: D-alanine--D-alanine ligase (EC 6.3.2.4). Genes: ddlB (CMS3106, B0RDP5), ddl (CMS2047, B0REX7), ddl (CMS0834, B0RF18)
  2 D-alanine + ATP = D-alanyl-D-alanine + ADP + phosphate + H(+) [RHEA:11224]
Member: UDP-N-acetylmuramate dehydrogenase (EC 1.3.1.98). Genes: murB (CMS2617, B0RIR3)
  UDP-N-acetyl-alpha-D-muramate + NADP(+) = UDP-N-acetyl-3-O-(1-carboxyvinyl)-alpha-D-glucosamine + NADPH + H(+) [RHEA:12248]
Member: glutamate racemase (EC 5.1.1.3). Genes: racE (CMS2101, B0RFB2)
  L-glutamate = D-glutamate [RHEA:12813]
Member: UDP-N-acetylmuramoyl-L-alanine--D-glutamate ligase (EC 6.3.2.9). Genes: murD (CMS1371, B0RIJ1)
  UDP-N-acetyl-alpha-D-muramoyl-L-alanine + D-glutamate + ATP = UDP-N-acetyl-alpha-D-muramoyl-L-alanyl-D-glutamate + ADP + phosphate + H(+) [RHEA:16429]
Member: UDP-N-acetylglucosamine 1-carboxyvinyltransferase (EC 2.5.1.7). Genes: murA (CMS2050, B0REY0)
  phosphoenolpyruvate + UDP-N-acetyl-alpha-D-glucosamine = UDP-N-acetyl-3-O-(1-carboxyvinyl)-alpha-D-glucosamine + phosphate [RHEA:18681]
Member: UDP-N-acetylmuramoyl-tripeptide--D-alanyl-D-alanine ligase (EC 6.3.2.10). Genes: murF (CMS1369, B0RII9)
  D-alanyl-D-alanine + UDP-N-acetyl-alpha-D-muramoyl-L-alanyl-gamma-D-glutamyl-meso-2,6-diaminopimelate + ATP = UDP-N-acetyl-alpha-D-muramoyl-L-alanyl-gamma-D-glutamyl-meso-2,6-diaminopimeloyl-D-alanyl-D-alanine + ADP + phosphate + H(+) [RHEA:28374]
Member: lipid II isoglutaminyl synthase (glutamine-hydrolyzing) (EC 6.3.5.13); glutaminase (EC 3.5.1.2). Genes: gatD (CMS1631, B0RC13)
  beta-D-GlcNAc-(1->4)-Mur2Ac(oyl-L-Ala-gamma-D-Glu-L-Lys-D-Ala-D-Ala)-di-trans,octa-cis-undecaprenyl diphosphate + L-glutamine + ATP + H2O = beta-D-GlcNAc-(1->4)-Mur2Ac(oyl-L-Ala-D-isoglutaminyl-L-Lys-D-Ala-D-Ala)-di-trans,octa-cis-undecaprenyl diphosphate + L-glutamate + ADP + phosphate + H(+) [RHEA:57928]
  L-glutamine + H2O = L-glutamate + NH4(+) [RHEA:15889]
Member: lipid II isoglutaminyl synthase (glutamine-hydrolyzing) (EC 6.3.5.13). Genes: murT (CMS1630, B0RC12)
  beta-D-GlcNAc-(1->4)-Mur2Ac(oyl-L-Ala-gamma-D-Glu-L-Lys-D-Ala-D-Ala)-di-trans,octa-cis-undecaprenyl diphosphate + L-glutamine + ATP + H2O = beta-D-GlcNAc-(1->4)-Mur2Ac(oyl-L-Ala-D-isoglutaminyl-L-Lys-D-Ala-D-Ala)-di-trans,octa-cis-undecaprenyl diphosphate + L-glutamate + ADP + phosphate + H(+) [RHEA:57928]
  beta-D-GlcNAc-(1->4)-Mur2Ac(oyl-L-Ala-gamma-D-Glu-L-Lys-D-Ala-D-Ala)-di-trans,octa-cis-undecaprenyl diphosphate + ATP = beta-D-GlcNAc-(1->4)-Mur2Ac(oyl-L-Ala-gamma-D-O-P-Glu-L-Lys-D-Ala-D-Ala)-di-trans,octa-cis-undecaprenyl diphosphate + ADP [RHEA:59488]
  beta-D-GlcNAc-(1->4)-Mur2Ac(oyl-L-Ala-gamma-D-O-P-Glu-L-Lys-D-Ala-D-Ala)-di-trans,octa-cis-undecaprenyl diphosphate + NH4(+) = beta-D-GlcNAc-(1->4)-Mur2Ac(oyl-L-Ala-D-isoglutaminyl-L-Lys-D-Ala-D-Ala)-di-trans,octa-cis-undecaprenyl diphosphate + phosphate + H(+) [RHEA:57932]
Other members. Genes: murE (CMS1368, B0RII8)

Pathway: peptidoglycan biosynthesis (cell wall biogenesis) in Clavibacter sepedonicus.
